EMBL GEMs Pseudoalteromonas ruthenica CP76: Threonine and Lysine Metabolism
Organism: Pseudoalteromonas ruthenica CP76
13 reactions and 21 genes.
The model file names no subsystems; reactions are grouped by the subsystem or pathway that their identifiers have in BiGG, VMH, KEGG or MetaCyc, so a group may be only a fragment of its pathway.

- L-Aspartate + ATP <=> 4-Phospho-L-aspartate + ADP in the cytosol. Aspartate kinase (EC 2.7.2.4), encoded by WP_022943429.1 or WP_022945127.1 or WP_022946659.1 or WP_022946935.1.
- L-Aspartate 4-semialdehyde + NADP+ + Phosphate <=> 4-Phospho-L-aspartate + H+ + NADPH in the cytosol. Aspartate-semialdehyde dehydrogenase (EC 1.2.1.11), encoded by WP_022945655.1 or WP_022946864.1.
- L-Allo-threonine + NADP+ <=> L-2-Amino-3-oxobutanoate + H+ + NADPH in the cytosol. L-allo-threonine dehydrogenase (EC 1.1.1.381), encoded by WP_022945001.1.
- L-Homoserine + NADP+ <=> L-Aspartate 4-semialdehyde + H+ + NADPH in the cytosol. Homoserine dehydrogenase (NADPH) (EC 1.1.1.3), encoded by WP_022943429.1 or WP_022946659.1.
- L-Aspartate 4-semialdehyde + Pyruvate => 2,3-Dihydrodipicolinate + H+ + 2 H2O in the cytosol. Dihydrodipicolinate synthase, encoded by WP_022943887.1 or WP_022945174.1 or WP_022945472.1.
- 2,3-Dihydrodipicolinate + H+ + NADPH => NADP+ + 2,3,4,5-Tetrahydrodipicolinate in the cytosol. Dihydrodipicolinate reductase (NADPH) (EC 1.3.1.26), encoded by WP_022946182.1.
- H2O + Succinyl-CoA + 2,3,4,5-Tetrahydrodipicolinate => CoA + N-Succinyl-2-L-amino-6-oxoheptanedioate in the cytosol. Tetrahydrodipicolinate succinylase (EC 2.3.1.117), encoded by WP_026111377.1.
- 2-Oxoglutarate + N-Succinyl-LL-2,6-diaminoheptanedioate <=> L-Glutamate + N-Succinyl-2-L-amino-6-oxoheptanedioate in the cytosol. Succinyldiaminopimelate transaminase (EC 2.6.1.17), encoded by ACXAEG_RS13010 [WP_022945588_1] or WP_022946783.1.
- ATP + L-Homoserine => ADP + H+ + O-Phospho-L-homoserine in the cytosol. Homoserine kinase (EC 2.7.1.39), encoded by WP_022943430.1.
- H2O + O-Phospho-L-homoserine => Phosphate + L-Threonine in the cytosol. Threonine synthase (EC 4.2.3.1), encoded by WP_022943431.1.
- H2O + N-Succinyl-LL-2,6-diaminoheptanedioate => LL-2,6-Diaminoheptanedioate + Succinate in the cytosol. Succinyl-diaminopimelate desuccinylase (EC 3.5.1.18), encoded by WP_022943639.1 or WP_022944521.1.
- LL-2,6-Diaminoheptanedioate <=> Meso-2,6-Diaminoheptanedioate in the cytosol. Diaminopimelate epimerase (EC 5.1.1.7), encoded by WP_022943590.1.
- Meso-2,6-Diaminoheptanedioate + H+ => CO2 + L-Lysine in the cytosol. Diaminopimelate decarboxylase (EC 4.1.1.20), encoded by WP_022946674.1 or WP_051034501.1.

Genes: WP_022945655.1, WP_022946864.1, WP_022943429.1, WP_022945127.1, WP_022946659.1, WP_022946935.1, WP_022945001.1, WP_022946674.1, WP_051034501.1, WP_022943590.1, WP_022946182.1, WP_022943887.1, WP_022945174.1, WP_022945472.1, WP_022943430.1, WP_022943639.1, WP_022944521.1, ACXAEG_RS13010, WP_022946783.1, WP_026111377.1, WP_022943431.1